Organism: Shewanella woodyi ATCC 51908. Proteins placed by automatic annotation (unreviewed entries).

Sub-pathway: KDO(2)-lipid A from CMP-3-deoxy-D-manno-octulosonate and lipid IV(A)
Step 3 of 4: Kdo2-lipid IVA acyltransferase (EC 2.3.1.241). Genes: lpxL (Swoo_0768, B1KE77)
  an alpha-Kdo-(2->4)-alpha-Kdo-(2->6)-lipid IVA + a fatty acyl-[ACP] = an alpha-Kdo-(2->4)-alpha-Kdo-(2->6)-(acyl)-lipid IVA + holo-[ACP] [RHEA:69396]
Step 4 of 4: acyl-Kdo2-lipid IVA acyltransferase (EC 2.3.1.243). Genes: lpxM (Swoo_2069, B1KRE6)
  an alpha-Kdo-(2->4)-alpha-Kdo-(2->6)-(acyl)-lipid IVA + a fatty acyl-[ACP] = an alpha-Kdo-(2->4)-alpha-Kdo-(2->6)-lipid A + holo-[ACP] [RHEA:69400]

Not placed at a step:
Other members. Genes: acpP (Swoo_2043, B1KRC0)

Pathway: KDO(2)-lipid A biosynthesis (glycolipid biosynthesis) in Shewanella woodyi ATCC 51908.
